A KEGG organism pathway
Organism: Coffea arabica (coffee) (Eukaryotes > Plants > Eudicots > Madder family)
Projected from a reference pathway through KEGG orthologs, so not all of it need apply to this organism.
Only part of this genome's gene assignments is listed here.

Reactions
Hexadecanoic acid => 16-Hydroxypalmitate. Hexadecanoic acid + [Reduced NADPH---hemoprotein reductase] + Oxygen <=> 16-Hydroxypalmitate + [Oxidized NADPH---hemoprotein reductase] + H2O (R09451, EC 1.14.14.80, 1.14.-.-). Catalysed by fatty acid omega-hydroxylase: 113703864, 113728079; long-chain fatty acid omega-monooxygenase: 113716675.
(9Z)-Octadecenoic acid => 18-Hydroxyoleate. (9Z)-Octadecenoic acid + [Reduced NADPH---hemoprotein reductase] + Oxygen <=> 18-Hydroxyoleate + [Oxidized NADPH---hemoprotein reductase] + H2O (R09452, EC 1.14.14.80). Catalysed by long-chain fatty acid omega-monooxygenase: 113716675.
9,10-Epoxystearate => 9,10-Epoxy-18-hydroxystearate. 9,10-Epoxystearate + NADPH + Oxygen + H+ <=> 9,10-Epoxy-18-hydroxystearate + NADP+ + H2O (R09453, EC 1.14.-.-). Catalysed by fatty acid omega-hydroxylase: 113715404.

The pathway described above: Cutin, suberine and wax biosynthesis - Coffea arabica (coffee)
KEGG pathway carb00073
Class: Metabolism > Lipid metabolism
